Tetrahydrofolate interconversion in Polyangium spumosum

Class: One-carbon metabolism. Proteins placed by automatic annotation (unreviewed entries).

Member: glycine hydroxymethyltransferase (EC 2.1.2.1). Genes: glyA (GF068_08295, A0A6N7PIL4)
  (6R)-5,10-methylene-5,6,7,8-tetrahydrofolate + glycine + H2O = (6S)-5,6,7,8-tetrahydrofolate + L-serine [RHEA:15481]
Member: formate--tetrahydrofolate ligase (EC 6.3.4.3). Genes: fhs (GF068_07425, A0A6N7PNN7)
  (6S)-5,6,7,8-tetrahydrofolate + formate + ATP = (6R)-10-formyltetrahydrofolate + ADP + phosphate [RHEA:20221]
Member: methylenetetrahydrofolate dehydrogenase (NADP(+)) (EC 1.5.1.5); methenyltetrahydrofolate cyclohydrolase (EC 3.5.4.9). Genes: folD (GF068_01190, A0A6N7PK80)
  (6R)-5,10-methylene-5,6,7,8-tetrahydrofolate + NADP(+) = (6R)-5,10-methenyltetrahydrofolate + NADPH [RHEA:22812]
  (6R)-5,10-methenyltetrahydrofolate + H2O = (6R)-10-formyltetrahydrofolate + H(+) [RHEA:23700]
Other members. Genes: GF068_36335 (A0A6N7Q2C9)
